Organism: Coffea canephora

Inferred computationally, by protein orthology, from the curated rice pathway; names of forms and residue numbers follow that pathway's proteins.

Steps:

(1) GDP-mannose 4,6-dehydratase
Equation: GDP-Man [cytosol] → H2O [cytosol] + GDP-4-dehydro-6-deoxy-D-mannose [cytoplasm]
Catalyst: GDP-mannose 4,6-dehydratase [Golgi membrane], GDP-mannose 4,6-dehydratase activity (EC 4.2.1.47)
Where:
  GDP-Man = GDP-alpha-D-mannose(2-)
  GDP-4-dehydro-6-deoxy-D-mannose = GDP-4-dehydro-6-deoxy-alpha-D-mannose
  GDP-mannose 4,6-dehydratase = any of GSCOC_T00009627001, GSCOC_T00037097001, GSCOC_T00011934001, Homologues of NAD dependent epimerase/dehydratase family protein (LOC_OS08G03570.1), GSCOC_T00029848001, GSCOC_T00015112001, Homologues of UEL-1, Homologues of NAD dependent epimerase/dehydratase family domain containing protein (LOC_OS03G17000.1), GSCOC_T00034953001
  Homologues of NAD dependent epimerase/dehydratase family protein (LOC_OS08G03570.1) = any of GSCOC_T00036324001, GSCOC_T00017043001
  Homologues of UEL-1 = any of GSCOC_T00036324001, GSCOC_T00017043001
  Homologues of NAD dependent epimerase/dehydratase family domain containing protein (LOC_OS03G17000.1) = any of GSCOC_T00002653001, GSCOC_T00011240001
Leads on, in another pathway, to: GDP-L-fucose synthase

Members (10): GSCOC_T00002653001, GSCOC_T00009627001, GSCOC_T00011240001, GSCOC_T00011934001, GSCOC_T00015112001, GSCOC_T00017043001, GSCOC_T00029848001, GSCOC_T00034953001, GSCOC_T00036324001, GSCOC_T00037097001

These steps make up the pathway: GDP-D-rhamnose biosynthesis
Plant Reactome R-CCN-1119428

Part of: Carbohydrate metabolism